Organism: Quercus lobata
Source: MapMan bin assignment (PLAZA 5.0)

Genes assigned to this bin (9):
- LOC115987251 (beta-hexosaminidase 2-like)
- LOC115989039 (beta-hexosaminidase 2-like)
- QL01p001215
- QL01p051842
- QL01p051860
- QL04p000610
- QL04p002107
- QL04p002203
- QL08p058007

MapMan bin: Protein modification > glycosylation > N-linked glycosylation > paucimannosidic N-glycan formation > beta-N-acetylhexosaminidase (HEXO)
Identifier: 18.1.1.7.1
Parent bin: Protein modification > glycosylation > N-linked glycosylation > paucimannosidic N-glycan formation
